# Carotenoid biosynthesis - Spirosoma aureum
KEGG pathway spib00906
Organism: Spirosoma aureum (Prokaryotes > Bacteria > Bacteroidota > Spirosoma)
The steps and any description are KEGG's general ones. This genome's genes are matched to them by orthology.
Class: Metabolism > Metabolism of terpenoids and polyketides

Lycopene biosynthesis, geranylgeranyl-PP => lycopene (module M00097, complete in this genome):
1. Geranylgeranyl diphosphate => Prephytoene diphosphate. 2 Geranylgeranyl diphosphate <=> Diphosphate + Prephytoene diphosphate (R02065, EC 2.5.1.32). Catalysed by 15-cis-phytoene synthase: G8759_00940.
2. Prephytoene diphosphate => 15-cis-Phytoene. Prephytoene diphosphate <=> Diphosphate + 15-cis-Phytoene (R04218, EC 2.5.1.32). Catalysed by 15-cis-phytoene synthase: G8759_00940.
3. 15-cis-Phytoene => 15,9'-dicis-Phytofluene. Reaction R09653. No gene is listed for this step.
4. 15,9'-dicis-Phytofluene => 9,15,9'-tricis-zeta-Carotene. Reaction R09654. No gene is listed for this step.
5. 9,15,9'-tricis-zeta-Carotene => 9,9'-dicis-zeta-Carotene. Reaction R09655. No gene is listed for this step.
6. 9,9'-dicis-zeta-Carotene => 7,9,9'-tricis-Neurosporene. Reaction R09656. No gene is listed for this step.
7. 7,9,9'-tricis-Neurosporene => 7,9,7',9'-tetracis-Lycopene. Reaction R09658. No gene is listed for this step.
8. 7,9,7',9'-tetracis-Lycopene => Lycopene. Reaction R07512. No gene is listed for this step.
9. From the product of step 2: 15-cis-Phytoene => all-trans-Phytofluene. 15-cis-Phytoene + Acceptor <=> all-trans-Phytofluene + Reduced acceptor (R09692, EC 1.3.99.28, 1.3.99.29, 1.3.99.31). Catalysed by phytoene desaturase: crtI (G8759_00935).
10. all-trans-Phytofluene => all-trans-zeta-Carotene. all-trans-Phytofluene + Acceptor <=> all-trans-zeta-Carotene + Reduced acceptor (R04787, EC 1.3.99.28, 1.3.99.29, 1.3.99.31). Catalysed by phytoene desaturase: crtI.
11. all-trans-zeta-Carotene => all-trans-Neurosporene. all-trans-zeta-Carotene + Reduced acceptor + Oxygen <=> all-trans-Neurosporene + 2 H2O + Acceptor (R04798, EC 1.3.99.26, 1.3.99.28, 1.3.99.31). Catalysed by phytoene desaturase: crtI.
12. all-trans-Neurosporene => Lycopene. all-trans-Neurosporene + Reduced acceptor + Oxygen <=> Lycopene + Acceptor + 2 H2O (R04800, EC 1.3.99.26, 1.3.99.31). Catalysed by phytoene desaturase: crtI.

Zeaxanthin biosynthesis, lycopene => beta-carotene => zeaxanthin (module M01045, complete in this genome):
1. Lycopene <=> gamma-Carotene (R05341, EC 5.5.1.19). Catalysed by lycopene beta-cyclase: G8759_29350.
2. gamma-Carotene <=> beta-Carotene (R03824, EC 5.5.1.19). Catalysed by lycopene beta-cyclase: G8759_29350.
3. beta-Carotene => beta-Cryptoxanthin. beta-Carotene + 2 Reduced ferredoxin + H+ + Oxygen <=> beta-Cryptoxanthin + 2 Oxidized ferredoxin + H2O (R07558, EC 1.14.15.24). Catalysed by beta-carotene 3-hydroxylase: G8759_03835.
4. beta-Cryptoxanthin => Zeaxanthin. beta-Cryptoxanthin + 2 Reduced ferredoxin + H+ + Oxygen <=> Zeaxanthin + 2 Oxidized ferredoxin + H2O (R07559, EC 1.14.15.24). Catalysed by beta-carotene 3-hydroxylase: G8759_03835.

Lutein biosynthesis, plants, lycopene => lutein (module M01040, partly present):
1. Lycopene => delta-Carotene. Reaction R06963. No gene is listed for this step.
2. delta-Carotene <=> alpha-Carotene (R06962, EC 5.5.1.19). Catalysed by lycopene beta-cyclase: G8759_29350.
3. alpha-Carotene => Zeinoxanthin. alpha-Carotene + 2 Reduced ferredoxin + H+ + Oxygen <=> Zeinoxanthin + 2 Oxidized ferredoxin + H2O (R07530, EC 1.14.15.24). Catalysed by beta-carotene 3-hydroxylase: G8759_03835.
4. Zeinoxanthin => Lutein. Reaction R07531. No gene is listed for this step.

Further reactions:
  4,4'-Diaponeurosporen-4-al => 4,4'-Diaponeurosporenic acid. 4,4'-Diaponeurosporen-4-al + Reduced acceptor + Oxygen <=> 4,4'-Diaponeurosporenic acid + Acceptor + H2O (R09728, EC 1.2.99.-). Catalysed by diapolycopene oxygenase: crtI (G8759_08155).
  Canthaxanthin => Phoenicoxanthin. Canthaxanthin + 2 Reduced ferredoxin + H+ + Oxygen <=> Phoenicoxanthin + 2 Oxidized ferredoxin + H2O (R07568, EC 1.14.15.24). Catalysed by beta-carotene 3-hydroxylase: G8759_03835.
  Phoenicoxanthin => Astaxanthin. Phoenicoxanthin + 2 Reduced ferredoxin + H+ + Oxygen <=> Astaxanthin + 2 Oxidized ferredoxin + H2O (R07572, EC 1.14.15.24). Catalysed by beta-carotene 3-hydroxylase: G8759_03835.
  Prephytoene diphosphate => 15-cis-Phytoene. Prephytoene diphosphate <=> all-trans-Phytoene + Diphosphate (R07270, EC 2.5.1.32). Catalysed by 15-cis-phytoene synthase: G8759_00940.
  all-trans-Neurosporene <=> beta-Zeacarotene (R04801, EC 5.5.1.19). Catalysed by lycopene beta-cyclase: G8759_29350.
  beta-Zeacarotene <=> 7,8-Dihydro-beta-carotene (R07856, EC 5.5.1.19). Catalysed by lycopene beta-cyclase: G8759_29350.
  4,4'-Diaponeurosporene => 4,4'-Diaponeurosporenic acid. 4,4'-Diaponeurosporene + 3 Reduced acceptor + 3 Oxygen <=> 4,4'-Diaponeurosporenic acid + 3 Acceptor + 4 H2O (R07654). Catalysed by diapolycopene oxygenase: crtI.
  4,4'-Diapolycopene => 4,4'-Diapolycopenedial. 4,4'-Diapolycopene + 4 Reduced acceptor + 4 Oxygen <=> 4,4'-Diapolycopenedial + 4 Acceptor + 6 H2O (R09671, EC 1.14.99.44). Catalysed by diapolycopene oxygenase: crtI.
  alpha-Cryptoxanthin => Lutein. alpha-Cryptoxanthin + 2 Reduced ferredoxin + H+ + Oxygen <=> Lutein + 2 Oxidized ferredoxin + H2O (R07851, EC 1.14.15.24). Catalysed by beta-carotene 3-hydroxylase: G8759_03835.
  Echinenone => 3'-Hydroxyechinenone. Echinenone + 2 Reduced ferredoxin + H+ + Oxygen <=> 3'-Hydroxyechinenone + 2 Oxidized ferredoxin + H2O (R07561, EC 1.14.15.24). Catalysed by beta-carotene 3-hydroxylase: G8759_03835.
  3'-Hydroxyechinenone => Adonixanthin. 3'-Hydroxyechinenone + 2 Reduced ferredoxin + H+ + Oxygen <=> Adonixanthin + 2 Oxidized ferredoxin + H2O (R07569, EC 1.14.15.24). Catalysed by beta-carotene 3-hydroxylase: G8759_03835.
  Echinenone => 3-Hydroxyechinenone. Echinenone + 2 Reduced ferredoxin + H+ + Oxygen <=> 3-Hydroxyechinenone + 2 Oxidized ferredoxin + H2O (R07562, EC 1.14.15.24). Catalysed by beta-carotene 3-hydroxylase: G8759_03835.
  3-Hydroxyechinenone => Adonixanthin. 3-Hydroxyechinenone + 2 Reduced ferredoxin + H+ + Oxygen <=> Adonixanthin + 2 Oxidized ferredoxin + H2O (R07570, EC 1.14.15.24). Catalysed by beta-carotene 3-hydroxylase: G8759_03835.

Modules complete in this genome:
  Lycopene biosynthesis, geranylgeranyl-PP => lycopene (M00097)
  Zeaxanthin biosynthesis, lycopene => beta-carotene => zeaxanthin (M01045)
